3-deoxy-D-manno-octulosonate biosynthesis in Kushneria sinocarnis

Class: Carbohydrate biosynthesis. Proteins placed by automatic annotation (unreviewed entries).

Sub-pathway: 3-deoxy-D-manno-octulosonate from D-ribulose 5-phosphate
Step 2 of 3: 3-deoxy-8-phosphooctulonate synthase (EC 2.5.1.55). Genes: kdsA (C7446_1452, A0A420WWY2), kdsA (C7446_0767, A0A420WZY1)
  D-arabinose 5-phosphate + phosphoenolpyruvate + H2O = 3-deoxy-alpha-D-manno-2-octulosonate-8-phosphate + phosphate [RHEA:14053]
